Molybdopterin biosynthesis in Hymenobacter daecheongensis DSM 21074

Class: Cofactor biosynthesis. Proteins placed by automatic annotation (unreviewed entries).

Member: molybdopterin molybdotransferase (EC 2.10.1.1). Genes: SAMN02745146_0709 (A0A1M6API9)
  adenylyl-molybdopterin + molybdate = Mo-molybdopterin + AMP + H(+) [RHEA:35047]
Member: GTP 3',8-cyclase (EC 4.1.99.22). Genes: moaA (SAMN02745146_0714, A0A1M6APK2)
  GTP + AH2 + S-adenosyl-L-methionine = (8S)-3',8-cyclo-7,8-dihydroguanosine 5'-triphosphate + 5'-deoxyadenosine + L-methionine + A + H(+) [RHEA:49576]
Member: cyclic pyranopterin monophosphate synthase (EC 4.6.1.17). Genes: SAMN02745146_0710 (A0A1M6ANW3)
  (8S)-3',8-cyclo-7,8-dihydroguanosine 5'-triphosphate = cyclic pyranopterin phosphate + diphosphate [RHEA:49580]
Other members. Genes: SAMN02745146_0713 (A0A1M6AP39)
